# Valine, leucine and isoleucine degradation - Filifactor alocis
KEGG pathway faa00280
Organism: Filifactor alocis (Prokaryotes > Bacteria > Clostridia > Filifactor)
Derived from the reference map by orthology, which does not show that the pathway is active here.
Only part of this genome's gene assignments is listed here.
Class: Metabolism > Amino acid metabolism

## Reactions
(S)-2-Methylbutanoyl-CoA => 2-Methylbut-2-enoyl-CoA. (S)-2-Methylbutanoyl-CoA + Acceptor <=> 2-Methylbut-2-enoyl-CoA + Reduced acceptor (R03172, EC 1.3.8.1). Catalysed by butyryl-CoA dehydrogenase: HMPREF0389_00744.
Acetyl-CoA <=> Acetoacetyl-CoA. 2 Acetyl-CoA <=> CoA + Acetoacetyl-CoA (R00238, EC 2.3.1.9). Catalysed by acetyl-CoA C-acetyltransferase: HMPREF0389_00745.
2-Methylpropanoyl-CoA => 2-Methylprop-2-enoyl-CoA. 2-Methylpropanoyl-CoA + Acceptor <=> 2-Methylprop-2-enoyl-CoA + Reduced acceptor (R02661, EC 1.3.8.1). Catalysed by butyryl-CoA dehydrogenase: HMPREF0389_00744.
(S)-Methylmalonate semialdehyde => Methylmalonate. (S)-Methylmalonate semialdehyde + NAD+ + H2O <=> Methylmalonate + NADH + H+ (R03869, EC 1.2.1.3). Catalysed by aldehyde dehydrogenase (NAD+): HMPREF0389_01027.
